D-ribose degradation in Pseudomonas moorei

Class: Carbohydrate metabolism. Proteins placed by automatic annotation (unreviewed entries).

Sub-pathway: D-ribose 5-phosphate from beta-D-ribopyranose
Step 1 of 2: D-ribose pyranase (EC 5.4.99.62). Genes: rbsD (SAMN04490195_1288, A0A1H1CM24)
  beta-D-ribopyranose = beta-D-ribofuranose [RHEA:25432]
Step 2 of 2: ribokinase (EC 2.7.1.15). Genes: rbsK (SAMN04490195_1287, A0A1H1CMF3)
  D-ribose + ATP = D-ribose 5-phosphate + ADP + H(+) [RHEA:13697]
